A KEGG organism pathway
Organism: Fomitiporia mediterranea (Eukaryotes > Fungi > Basidiomycetes > Agaricomycetes)
Derived from the reference map by orthology, which does not show that the pathway is active here.

[Reaction sequence 1]
(1) Pyruvate + Thiamin diphosphate => 2-(alpha-Hydroxyethyl)thiamine diphosphate. Pyruvate + Thiamin diphosphate <=> 2-(alpha-Hydroxyethyl)thiamine diphosphate + CO2 (R00014, EC 1.2.4.1). Catalysed by pyruvate dehydrogenase E1 component subunit alpha: FOMMEDRAFT_153149; pyruvate dehydrogenase E1 component subunit beta: FOMMEDRAFT_90066.
(2) 2-(alpha-Hydroxyethyl)thiamine diphosphate + Enzyme N6-(lipoyl)lysine <=> [Dihydrolipoyllysine-residue acetyltransferase] S-acetyldihydrolipoyllysine + Thiamin diphosphate (R03270, EC 1.2.4.1). Catalysed by pyruvate dehydrogenase E1 component subunit alpha: FOMMEDRAFT_153149; pyruvate dehydrogenase E1 component subunit beta: FOMMEDRAFT_90066.
(3) [Dihydrolipoyllysine-residue acetyltransferase] S-acetyldihydrolipoyllysine <=> Acetyl-CoA + Enzyme N6-(dihydrolipoyl)lysine. Acetyl-CoA + Enzyme N6-(dihydrolipoyl)lysine <=> CoA + [Dihydrolipoyllysine-residue acetyltransferase] S-acetyldihydrolipoyllysine (R02569, EC 2.3.1.12). Catalysed by pyruvate dehydrogenase E2 component (dihydrolipoyllysine-residue acetyltransferase): FOMMEDRAFT_106065.
Alternative to steps 1-3: Pyruvate => Acetyl-CoA. Pyruvate + CoA + NAD+ <=> Acetyl-CoA + CO2 + NADH + H+ (R00209, EC 1.2.1.104). Catalysed by pyruvate dehydrogenase E1 component subunit alpha: FOMMEDRAFT_153149; pyruvate dehydrogenase E1 component subunit beta: FOMMEDRAFT_90066; dihydrolipoyl dehydrogenase: FOMMEDRAFT_120573; pyruvate dehydrogenase E2 component (dihydrolipoyllysine-residue acetyltransferase): FOMMEDRAFT_106065.
(4) Enzyme N6-(dihydrolipoyl)lysine <=> Enzyme N6-(lipoyl)lysine. Enzyme N6-(dihydrolipoyl)lysine + NAD+ <=> Enzyme N6-(lipoyl)lysine + NADH + H+ (R07618, EC 1.8.1.4). Catalysed by dihydrolipoyl dehydrogenase: FOMMEDRAFT_120573.

[Further reactions]
(S)-Malate <=> Pyruvate + CO2. (S)-Malate + NADP+ <=> Pyruvate + CO2 + NADPH + H+ (R00216, EC 1.1.1.40). Catalysed by malate dehydrogenase (oxaloacetate-decarboxylating)(NADP+): FOMMEDRAFT_142841.
Acetyl phosphate <=> Acetate. ATP + Acetate <=> ADP + Acetyl phosphate (R00315, EC 2.7.2.1). Catalysed by acetate kinase: FOMMEDRAFT_75634.
Oxaloacetate <=> (S)-Malate. (S)-Malate + NAD+ <=> Oxaloacetate + NADH + H+ (R00342, EC 1.1.1.37). Catalysed by malate dehydrogenase: FOMMEDRAFT_21290, FOMMEDRAFT_27236.
Phosphoenolpyruvate => Pyruvate. ATP + Pyruvate <=> ADP + Phosphoenolpyruvate (R00200, EC 2.7.1.40). Catalysed by pyruvate kinase: FOMMEDRAFT_106158.
Acetate <=> Acetyl adenylate. ATP + Acetate <=> Diphosphate + Acetyl adenylate (R00316, EC 6.2.1.1). Catalysed by acetyl-CoA synthetase: FOMMEDRAFT_20597.
Acetyl adenylate <=> Acetyl-CoA. Acetyl adenylate + CoA <=> AMP + Acetyl-CoA (R00236, EC 6.2.1.1). Catalysed by acetyl-CoA synthetase: FOMMEDRAFT_20597.
Acetyl-CoA => Acetoacetyl-CoA. 2 Acetyl-CoA <=> CoA + Acetoacetyl-CoA (R00238, EC 2.3.1.9). Catalysed by acetyl-CoA C-acetyltransferase: FOMMEDRAFT_126181.
Acetyl-CoA => (R)-2-Hydroxybutane-1,2,4-tricarboxylate. Acetyl-CoA + H2O + 2-Oxoglutarate <=> (R)-2-Hydroxybutane-1,2,4-tricarboxylate + CoA (R00271, EC 2.3.3.14). Catalysed by homocitrate synthase: FOMMEDRAFT_76994.
Acetyl-CoA => (S)-Malate. (S)-Malate + CoA <=> Acetyl-CoA + H2O + Glyoxylate (R00472, EC 2.3.3.9). Catalysed by malate synthase: FOMMEDRAFT_20215.
(S)-Malate <=> Pyruvate. (S)-Malate + NAD+ <=> Pyruvate + CO2 + NADH + H+ (R00214, EC 1.1.1.38). Catalysed by malate dehydrogenase (oxaloacetate-decarboxylating): FOMMEDRAFT_133702.
Pyruvate => Oxaloacetate. ATP + Pyruvate + HCO3- <=> ADP + Orthophosphate + Oxaloacetate (R00344, EC 6.4.1.1). Catalysed by pyruvate carboxylase: FOMMEDRAFT_137820.
Acetyl-CoA => Malonyl-CoA. ATP + Acetyl-CoA + HCO3- <=> ADP + Orthophosphate + Malonyl-CoA (R00742, EC 6.4.1.2). Catalysed by acetyl-CoA carboxylase / biotin carboxylase 1: FOMMEDRAFT_115440.
Acetyl-CoA => alpha-Isopropylmalate. alpha-Isopropylmalate + CoA <=> Acetyl-CoA + 3-Methyl-2-oxobutanoic acid + H2O (R01213, EC 2.3.3.13). Catalysed by 2-isopropylmalate synthase: FOMMEDRAFT_157469.
(R)-Lactate => Pyruvate. (R)-Lactate + 2 Ferricytochrome c <=> Pyruvate + 2 Ferrocytochrome c + 2 H+ (R00197, EC 1.1.2.4). Catalysed by D-lactate dehydrogenase (cytochrome): FOMMEDRAFT_134733, FOMMEDRAFT_136281, FOMMEDRAFT_23747.
Pyruvate => (R)-Lactate. Pyruvate + (R)-2-Hydroxyglutarate <=> (R)-Lactate + 2-Oxoglutarate (R11593, EC 1.1.99.40). Catalysed by (R)-2-hydroxyglutarate---pyruvate transhydrogenase: FOMMEDRAFT_121754.
Oxaloacetate <=> Phosphoenolpyruvate. ATP + Oxaloacetate <=> ADP + Phosphoenolpyruvate + CO2 (R00341, EC 4.1.1.49). Catalysed by phosphoenolpyruvate carboxykinase (ATP): FOMMEDRAFT_20482.
Phosphoenolpyruvate => Pyruvate. Nucleoside triphosphate + Pyruvate <=> NDP + Phosphoenolpyruvate (R02320, EC 2.7.1.40). Catalysed by pyruvate kinase: FOMMEDRAFT_106158.
(S)-Malate <=> Fumarate. (S)-Malate <=> Fumarate + H2O (R01082, EC 4.2.1.2). Catalysed by fumarate hydratase, class II: FOMMEDRAFT_19192.
(S)-Lactate => Pyruvate. (S)-Lactate + 2 Ferricytochrome c <=> Pyruvate + 2 Ferrocytochrome c + 2 H+ (R00196, EC 1.1.2.3). Catalysed by L-lactate dehydrogenase (cytochrome): FOMMEDRAFT_101400, FOMMEDRAFT_114387, FOMMEDRAFT_135424, FOMMEDRAFT_16502.
(S)-Lactate => Acetate. (S)-Lactate + Oxygen <=> Acetate + CO2 + H2O (R00319, EC 1.13.12.4). Catalysed by lactate 2-monooxygenase: FOMMEDRAFT_96364.
Ethanol <=> Acetaldehyde. Ethanol + NADP+ <=> Acetaldehyde + NADPH + H+ (R00746, EC 1.1.1.2). Catalysed by alcohol dehydrogenase (NADP+): FOMMEDRAFT_104778, FOMMEDRAFT_132057.
Acetaldehyde <=> Acetate. Acetaldehyde + NAD+ + H2O <=> Acetate + NADH + H+ (R00710, EC 1.2.1.3). Catalysed by aldehyde dehydrogenase (NAD+): FOMMEDRAFT_105503, FOMMEDRAFT_147108, FOMMEDRAFT_19857, FOMMEDRAFT_21482, FOMMEDRAFT_89325; aldehyde dehydrogenase family 7 member A1: FOMMEDRAFT_109130.
Ethanol <=> Acetaldehyde. Ethanol + NAD+ <=> Acetaldehyde + NADH + H+ (R00754, EC 1.1.1.1). Catalysed by S-(hydroxymethyl)glutathione dehydrogenase / alcohol dehydrogenase: FOMMEDRAFT_110300; alcohol dehydrogenase, propanol-preferring: FOMMEDRAFT_103768, FOMMEDRAFT_161266, FOMMEDRAFT_21050, FOMMEDRAFT_31576, FOMMEDRAFT_97400.
(R)-S-Lactoylglutathione => (R)-Lactate. (R)-S-Lactoylglutathione + H2O <=> Glutathione + (R)-Lactate (R01736, EC 3.1.2.6). Catalysed by hydroxyacylglutathione hydrolase: FOMMEDRAFT_17980.
(R)-Lactaldehyde <=> Methylglyoxal. (R)-Lactaldehyde + NAD+ <=> Methylglyoxal + NADH + H+ (R02527, EC 1.1.1.79). Catalysed by glyoxylate/hydroxypyruvate reductase: FOMMEDRAFT_92415.
(R)-S-Lactoylglutathione <=> Methylglyoxal. (R)-S-Lactoylglutathione <=> Glutathione + Methylglyoxal (R02530, EC 4.4.1.5). Catalysed by lactoylglutathione lyase: FOMMEDRAFT_19974.

The pathway described above: Pyruvate metabolism - Fomitiporia mediterranea
KEGG pathway fme00620
Class: Metabolism > Carbohydrate metabolism

[Modules complete in this genome]
Pyruvate oxidation, pyruvate => acetyl-CoA (M00307)
